# ABC transporters - Providencia vermicola
KEGG pathway pvc02010
Organism: Providencia vermicola (Prokaryotes > Bacteria > Enterobacteria > Providencia)
Genes are placed on KEGG's reference pathway by orthology. The organism may not use every step.
Class: Environmental Information Processing > Membrane transport

Interactions and regulation (reference wiring, genes placed by orthology)
* Sulfate/Thiosulfate is linked to the complex of cysA + cysW + cysT + G3341_07430 [cysP] (relation type not given).
* Orthophosphate is linked to the complex of pstB + pstA + pstC + pstS (relation type not given).
* L-Arginine is linked to the complex of artP + artQ + artM + artJ (relation type not given).
* L-Glutamate/L-Aspartate is linked to the complex of G3341_15235 [gltL] + G3341_15225 [gltJ] + gltK + G3341_15220 [gltI] (relation type not given).
* Spermidine/Putrescine is linked to the complex of potA + potB + potC + potD (relation type not given).
* Thiamine is linked to the complex of thiQ + thiP + G3341_15790 [thiB] (relation type not given).
* Molybdate is linked to the complex of modF + modC + modB + modA (relation type not given).
* Lipoprotein is linked to the complex of lolD + lolC/lolE (relation type not given).
* Lipopolysaccharide is linked to the complex of lptB + lptG + lptF (relation type not given).
* Heme is linked to the complex of ccmA + ccmB + G3341_05565 [ccmC] (relation type not given).
* Betaine/Choline/L-Proline is linked to the complex of proV + proW + proX (relation type not given).
* L-Valine/L-Leucine/L-Isoleucine is linked to the complex of livF + G3341_16800 [livG] + G3341_16805 [livM] + livH + G3341_16815 [livK] (relation type not given).
* D-Methionine is linked to the complex of metN/G3341_07575 [metN] + metI/G3341_07570 [metI] + G3341_07590 [metQ]/G3341_15450 [metQ] (relation type not given).
* Oligopeptide is linked to the complex of G3341_09875 [oppF] + G3341_09870 [oppD] + oppC + oppB + oppA/G3341_09850 [oppA]/G3341_11560 [oppA] (relation type not given).
* Dipeptide/Heme/5-Aminolevulinate is linked to the complex of G3341_01390 [dppF] + dppD + dppC + dppB + G3341_01370 [dppA] (relation type not given).
* Phospholipid is linked to the complex of mlaF + mlaE + mlaC + mlaD + mlaB (relation type not given).
* Vitamin B12 is linked to the complex of G3341_11950 [btuD] + btuC + btuF (relation type not given).
* Zinc cation is linked to the complex of znuC + znuB + znuA (relation type not given).
* Fe2+/Manganese is linked to the complex of G3341_12055 [sitB] + G3341_12065 [sitD] + G3341_12060 [sitC] + G3341_12050 [sitA] (relation type not given).
* AI-2/D-Ribose/D-Xylose is linked to the complex of rbsA + rbsC + rbsB (relation type not given).
* Xylitol is linked to the complex of G3341_13495 [xltA] + G3341_13500 [xltB] + G3341_13505 [xltC] (relation type not given).
* Biotin is linked to the complex of G3341_09405 [ecfT] + G3341_09400 [ecfA1] + G3341_09395 [ecfA2] (relation type not given).
* myo-Inositol is linked to the complex of G3341_11515 [iatA] + G3341_11510 [iatP] + G3341_11520 [ibpA] (relation type not given).

Genes
* G3341_07430: sulfate ABC transporter substrate-binding protein [K02048]
* G3341_19015: sulfate ABC transporter substrate-binding protein [K23163]
* cysT (G3341_07435): sulfate/thiosulfate ABC transporter permease CysT [K02046]
* cysW (G3341_07440): sulfate/thiosulfate ABC transporter permease CysW [K02047]
* cysA (G3341_07445): sulfate/thiosulfate ABC transporter ATP-binding protein CysA [K02045; EC 7.3.2.3]
* modA (G3341_14830): molybdate ABC transporter substrate-binding protein [K02020]
* modB (G3341_14825): molybdate ABC transporter permease subunit [K02018]
* modC (G3341_14820): molybdenum ABC transporter ATP-binding protein ModC [K02017; EC 7.3.2.5]
* modF (G3341_14845): molybdate ABC transporter ATP-binding protein ModF [K05776]
* G3341_15790: thiamine ABC transporter substrate binding subunit [K02064]
* thiP (G3341_15795): thiamine/thiamine pyrophosphate ABC transporter permease ThiP [K02063]
* thiQ (G3341_15800): thiamine ABC transporter ATP-binding protein ThiQ [K02062; EC 7.6.2.15]
* potD (G3341_17195): spermidine/putrescine ABC transporter substrate-binding protein PotD [K11069]
* potC (G3341_17200): spermidine/putrescine ABC transporter permease PotC [K11070]
* potB (G3341_17205): spermidine/putrescine ABC transporter permease PotB [K11071]
* potA (G3341_17210): spermidine/putrescine ABC transporter ATP-binding protein PotA [K11072; EC 7.6.2.11]
* proX (G3341_15355): glycine betaine/L-proline ABC transporter substrate-binding protein ProX [K02002]
* proW (G3341_15350): glycine betaine/L-proline ABC transporter permease ProW [K02001]
* proV (G3341_15345): glycine betaine/L-proline ABC transporter ATP-binding protein ProV [K02000; EC 7.6.2.9]
* mlaC (G3341_16515): phospholipid-binding protein MlaC [K07323]
* mlaD (G3341_16520): outer membrane lipid asymmetry maintenance protein MlaD [K02067]
* mlaE (G3341_16525): lipid asymmetry maintenance ABC transporter permease subunit MlaE [K02066]
* mlaB (G3341_16510): lipid asymmetry maintenance protein MlaB [K07122]
* mlaF (G3341_16530): phospholipid ABC transporter ATP-binding protein MlaF [K02065]
* rbsB (G3341_00225): ribose ABC transporter substrate-binding protein RbsB [K10439]
* rbsC (G3341_00220): ribose ABC transporter permease [K10440]
* rbsA (G3341_00215): ribose ABC transporter ATP-binding protein RbsA [K10441; EC 7.5.2.7]
* rbsD (G3341_00210): D-ribose pyranase [K06726; EC 5.4.99.62]
* G3341_13505: sugar ABC transporter substrate-binding protein [K17205]
* G3341_13500: ABC transporter permease [K17206]
* G3341_13495: sugar ABC transporter ATP-binding protein [K17207]
* G3341_11520: sugar ABC transporter substrate-binding protein [K17208]
* G3341_11510: ABC transporter permease [K17209]
* G3341_11515: sugar ABC transporter ATP-binding protein [K17210]
* pstS (G3341_01145): phosphate ABC transporter substrate-binding protein PstS [K02040]
* pstC (G3341_01150): phosphate ABC transporter permease PstC [K02037]
* pstA (G3341_01155): phosphate ABC transporter permease PstA [K02038]
* pstB (G3341_01160): phosphate ABC transporter ATP-binding protein PstB [K02036; EC 7.3.2.1]
* artJ (G3341_14405): arginine ABC transporter substrate-binding protein [K09997]
* artM (G3341_14415): arginine ABC transporter permease ArtM [K09998]
* artQ (G3341_14410): arginine ABC transporter permease ArtQ [K09999]
* artP (G3341_14400): arginine ABC transporter ATP-binding protein ArtP [K10000; EC 7.4.2.1]
* G3341_15220: glutamate/aspartate ABC transporter substrate-binding protein [K10001]
* gltK (G3341_15230): glutamate/aspartate ABC transporter permease GltK [K10002]
* G3341_15225: amino acid ABC transporter permease [K10003]
* G3341_15235: amino acid ABC transporter ATP-binding protein [K10004; EC 7.4.2.1]
* G3341_16815: branched-chain amino acid ABC transporter substrate-binding protein [K01999]
* livH (G3341_16810): high-affinity branched-chain amino acid ABC transporter permease LivH [K01997]
* G3341_16805: high-affinity branched-chain amino acid ABC transporter permease LivM [K01998]
* G3341_16800: ABC transporter ATP-binding protein [K01995]
* livF (G3341_16795): high-affinity branched-chain amino acid ABC transporter ATP-binding protein LivF [K01996]
* G3341_07590: methionine ABC transporter substrate-binding protein [K02073]
* G3341_15450: MetQ/NlpA family lipoprotein [K02073]
* G3341_07570: ABC transporter permease [K02072]
* metI (G3341_15445): methionine ABC transporter permease MetI [K02072]
* G3341_07575: ATP-binding cassette domain-containing protein [K02071]
* metN (G3341_15440): methionine ABC transporter ATP-binding protein MetN [K02071]
* G3341_09850: oligopeptide ABC transporter substrate-binding protein OppA [K15580]
* oppA (G3341_09855): oligopeptide ABC transporter substrate-binding protein OppA [K15580]
* G3341_11560: peptide ABC transporter substrate-binding protein [K15580]
* oppB (G3341_09860): oligopeptide ABC transporter permease OppB [K15581]
* oppC (G3341_09865): oligopeptide ABC transporter permease OppC [K15582]
* G3341_09870: ABC transporter ATP-binding protein [K15583]
* G3341_09875: ABC transporter ATP-binding protein [K10823]
* G3341_01370: ABC transporter substrate-binding protein [K12368]
* dppB (G3341_01375): dipeptide ABC transporter permease DppB [K12369]
* dppC (G3341_01380): dipeptide ABC transporter permease DppC [K12370]
* dppD (G3341_01385): dipeptide ABC transporter ATP-binding protein [K12371]
* G3341_01390: ABC transporter ATP-binding protein [K12372]
* sapA (G3341_11630): peptide ABC transporter substrate-binding protein SapA [K19226]
* sapB (G3341_11635): peptide ABC transporter permease SapB [K19227]
* sapC (G3341_11640): peptide ABC transporter permease SapC [K19228]
* sapD (G3341_11645): peptide ABC transporter ATP-binding protein SapD [K19229]
* sapF (G3341_11650): peptide ABC transporter ATP-binding protein SapF [K19230]
* btuF (G3341_05145): vitamin B12 ABC transporter substrate-binding protein BtuF [K06858]
* btuC (G3341_11955): vitamin B12 ABC transporter permease BtuC [K06073]
* G3341_11950: ATP-binding cassette domain-containing protein [K06074; EC 7.6.2.8]
* znuA (G3341_11045): zinc ABC transporter substrate-binding protein ZnuA [K09815]
* znuB (G3341_11055): zinc ABC transporter permease subunit ZnuB [K09816]
* znuC (G3341_11050): zinc ABC transporter ATP-binding protein ZnuC [K09817; EC 7.2.2.20]
* G3341_12050: metal ABC transporter substrate-binding protein [K11604]
* G3341_12060: metal ABC transporter permease [K11605]
* G3341_12065: metal ABC transporter permease [K11606]
* G3341_12055: manganese/iron ABC transporter ATP-binding protein [K11607]
* G3341_09405: energy-coupling factor transporter transmembrane protein EcfT [K16785]
* G3341_09400: energy-coupling factor ABC transporter ATP-binding protein [K16786; EC 7.-.-.-]
* G3341_09395: ATP-binding cassette domain-containing protein [K16787; EC 7.-.-.-]
* lolC (G3341_09005): lipoprotein-releasing ABC transporter permease subunit LolC [K09808]
* lolE (G3341_09015): lipoprotein-releasing ABC transporter permease subunit LolE [K09808]
* lolD (G3341_09010): lipoprotein-releasing ABC transporter ATP-binding protein LolD [K09810; EC 7.6.2.-]
* ccmD (G3341_05570): heme exporter protein CcmD [K02196]
* G3341_05565: heme ABC transporter permease [K02195]
* ccmB (G3341_03965): heme exporter protein CcmB [K02194]
* ccmA (G3341_03960): cytochrome c biogenesis heme-transporting ATPase CcmA [K02193; EC 7.6.2.5]
* lptF (G3341_17490): LPS export ABC transporter permease LptF [K07091]
* lptG (G3341_17485): LPS export ABC transporter permease LptG [K11720]
* lptB (G3341_16555): LPS export ABC transporter ATP-binding protein [K06861; EC 7.5.2.5]
* ftsX (G3341_16835): cell division protein FtsX [K09811]
* ftsE (G3341_16840): cell division ATP-binding protein FtsE [K09812]
* G3341_04060: ABC transporter ATP-binding protein [K14698; EC 7.-.-.-]
* G3341_04065: ABC transporter ATP-binding protein [K14699; EC 7.-.-.-]
* msbA (G3341_14140): lipid A ABC transporter ATP-binding protein/permease MsbA [K11085; EC 7.5.2.6]
* G3341_03595: SmdA family multidrug ABC transporter permease/ATP-binding protein [K18889]
* G3341_03600: SmdB family multidrug efflux ABC transporter permease/ATP-binding protein [K18890]
* cydC (G3341_14325): cysteine/glutathione ABC transporter ATP-binding protein/permease CydC [K16012]
* cydD (G3341_14320): cysteine/glutathione ABC transporter permease/ATP-binding protein CydD [K16013]
* macB (G3341_14375): macrolide ABC transporter ATP-binding protein/permease MacB [K05685; EC 7.6.2.-]
* G3341_03005: ABC transporter ATP-binding protein/permease [K02471]
